A KEGG organism pathway
Organism: Chimaeribacter arupi (Prokaryotes > Bacteria > Enterobacteria > Chimaeribacter)
Genes are placed on KEGG's reference pathway by orthology. The organism may not use every step.

## Genes
nth (P0E69_10840): endonuclease III [K10773; EC 3.2.2.-, 4.2.99.18]
ung (P0E69_04775): uracil-DNA glycosylase [K03648; EC 3.2.2.27]
mutM (P0E69_19555): bifunctional DNA-formamidopyrimidine glycosylase/DNA-(apurinic or apyrimidinic site) lyase [K10563; EC 3.2.2.23, 4.2.99.18]
nei (P0E69_14200): endonuclease VIII [K05522; EC 3.2.2.-, 4.2.99.18]
alkA (P0E69_05175): DNA-3-methyladenine glycosylase 2 [K01247; EC 3.2.2.21]
P0E69_00125: DNA-3-methyladenine glycosylase I [K01246; EC 3.2.2.20]
mug (P0E69_03165): G/U mismatch-specific DNA glycosylase [K03649; EC 3.2.2.28]
xthA (P0E69_09960): exodeoxyribonuclease III [K01142; EC 3.1.11.2]
nfo (P0E69_06550): deoxyribonuclease IV [K01151; EC 3.1.21.2]
polA (P0E69_19720): DNA polymerase I [K02335; EC 2.7.7.7]
recJ (P0E69_03915): single-stranded-DNA-specific exonuclease RecJ [K07462; EC 3.1.-.-]
ligB (P0E69_19615): NAD-dependent DNA ligase LigB [K01972; EC 6.5.1.2]

The pathway described above: Base excision repair - Chimaeribacter arupi
KEGG pathway caru03410
Class: Genetic Information Processing > Replication and repair
